Glutathione metabolism in Paracoccus aurantiacus

Class: Sulfur metabolism. Proteins placed by automatic annotation (unreviewed entries).

Member: glutathione gamma-glutamate hydrolase (EC 3.4.19.13); gamma-glutamyltransferase (EC 2.3.2.2). Genes: ggt (FQV27_15675, A0A5C6S0Y3)
  an S-substituted glutathione + H2O = an S-substituted L-cysteinylglycine + L-glutamate [RHEA:59468]
  an N-terminal (5-L-glutamyl)-[peptide] + an alpha-amino acid = 5-L-glutamyl amino acid + an N-terminal L-alpha-aminoacyl-[peptide] [RHEA:23904]
  glutathione + H2O = L-cysteinylglycine + L-glutamate [RHEA:28807]
